Organism: Ricinus communis
Source: CastorbeanCyc enzyme list, placed on PMN pathways by enzyme name (computationally predicted pathway/genome database)

Reactions in order:
1. pyruvate + phosphate + ATP <=> H+ + phosphoenolpyruvate + AMP + diphosphate (EC 2.7.9.1)
   enzyme: pyruvate phosphate dikinase, encoded by 29726.T000059
   follows step 6, 5
2. phosphoenolpyruvate + hydrogen carbonate => phosphate + oxaloacetate (EC 4.1.1.31)
   enzyme: phosphoenolpyruvate carboxylase, encoded by 29983.T000216, 28753.T000002, 29634.T000111, 29645.T000002, 30169.T000370, 29738.T000024, 34340.T000002
3. H+ + NADPH + oxaloacetate <=> (S)-malate + NADP+ (EC 1.1.1.82)
   enzyme: malate dehydrogenase (NADP), encoded by 29912.T000173, 28633.T000002, 28872.T000008, 30146.T000087, 29794.T000105, 30828.T000001, 33210.T000003
4. (S)-malate => (S)-malate [out]
   no enzyme is linked to this step in the database
5. (S)-malate + NADP+ => pyruvate + CO2 + NADPH (EC 1.1.1.40)
   enzyme: malate dehydrogenase, encoded by 29912.T000173, 28633.T000002, 28830.T000014, 28872.T000008, 30099.T000003, 29200.T000001, 29200.T000002, 30138.T000243, 30146.T000087, 30150.T000004, 30174.T000198, 29794.T000105, 30828.T000001, 33210.T000003, 35212.T000002, 29900.T000052
   follows step 3
6. pyruvate [in] => pyruvate [out] (location: inner membrane (sensu Gram-negative Bacteria))
   no enzyme is linked to this step in the database
7. hydrogen carbonate + H+ <=> CO2 + H2O (EC 4.2.1.1)
   enzyme: carbonic anhydrase, encoded by 44217.T000002, 29908.T000304, 28007.T000001, 28007.T000002, 28007.T000006, 29933.T000005, 29033.T000002, 30078.T000049, 29625.T000049, 29631.T000037, 30147.T000222, 29638.T000004, 29638.T000005, 29638.T000006, 29838.T000058

Genes (39): 29726.T000059, 29983.T000216, 28753.T000002, 29634.T000111, 29645.T000002, 30169.T000370, 29738.T000024, 34340.T000002, 29912.T000173, 28633.T000002, 28872.T000008, 30146.T000087, 29794.T000105, 30828.T000001, 33210.T000003, 28830.T000014, 30099.T000003, 29200.T000001, 29200.T000002, 30138.T000243, 30150.T000004, 30174.T000198, 35212.T000002, 29900.T000052, 44217.T000002, 29908.T000304, 28007.T000001, 28007.T000002, 28007.T000006, 29933.T000005, 29033.T000002, 30078.T000049, 29625.T000049, 29631.T000037, 30147.T000222, 29638.T000004, 29638.T000005, 29638.T000006, 29838.T000058

This is the pathway C4 photosynthetic carbon assimilation cycle, NADP-ME type

Identifier: PWY-241
Synonyms: PCA cycle; C4 photosynthesis
Pathway class: Photosynthesis
Expected taxonomic range: Embryophyta
Evidence in the reference record: computational

Summary (from the reference record of this pathway):
RUBISCO (ribulose bisphosphate carboxylase/oxygenase) has both carboxylase (photosynthetic CO2 fixation) and oxygenase (photorespiration) activity. The carboxylase activity requires high CO2/O2 ratio to fix CO2, whereas the oxygenase activity acts at a decreased CO2/O2 ratio. At the time of RUBISCO's first evolution, atmospheric CO2 concentration was very high and favored carboxylase activity. However, later in evolution, atmospheric O2 began to rise and RUBISCO oxygenase activity increased while carboxylase activity decreased. At current CO2 levels, photorespiration can reduce photosynthesis by more than 40%. C4 plants have evolved to response to lowered CO2 level. The C4 photosynthetic carbon assimilation cycle transports CO2 from mesophyll cells to bundle sheath cells via C4 acids and generates a much higher concentration of CO2 in the bundle sheath cells. The result is a suppression of photorespiration and the maximization of photosynthesis. There are three variations of the C4 photosynthetic carbon assimilation cycle. Here the presented one is the so-called NADP-ME (NADP-malic enzyme) variant, found in major C4 crops such as maize, sorghum, and sugar cane.
